(R)-pantothenate biosynthesis in Helcobacillus massiliensis

Class: Cofactor biosynthesis. Proteins placed by automatic annotation (unreviewed entries).

Sub-pathway: (R)-pantoate from 3-methyl-2-oxobutanoate
Step 1 of 2: 3-methyl-2-oxobutanoate hydroxymethyltransferase (EC 2.1.2.11). Genes: panB (FHX50_000737, A0A839QUF8)
  (6R)-5,10-methylene-5,6,7,8-tetrahydrofolate + 3-methyl-2-oxobutanoate + H2O = 2-dehydropantoate + (6S)-5,6,7,8-tetrahydrofolate [RHEA:11824]

Sub-pathway: beta-alanine from L-aspartate
Step 1 of 1: aspartate 1-decarboxylase (EC 4.1.1.11). Genes: panD (FHX50_000927, A0A839QV04)
  L-aspartate + H(+) = beta-alanine + CO2 [RHEA:19497]

Sub-pathway: (R)-pantothenate from (R)-pantoate and beta-alanine
Step 1 of 1: pantoate--beta-alanine ligase (AMP-forming) (EC 6.3.2.1). Genes: panC (FHX50_000903, A0A839QSA9)
  (R)-pantoate + beta-alanine + ATP = (R)-pantothenate + AMP + diphosphate + H(+) [RHEA:10912]
